Organism: Ammoniphilus oxalaticus. Proteins placed by automatic annotation (unreviewed entries).

Member: ribonucleoside-diphosphate reductase (EC 1.17.4.1). Genes: BEP19_02565 (A0A419SNG8), BEP19_02570 (A0A419SNJ6)
  a 2'-deoxyribonucleoside 5'-diphosphate + [thioredoxin]-disulfide + H2O = a ribonucleoside 5'-diphosphate + [thioredoxin]-dithiol [RHEA:23252]

Pathway: DNA replication (genetic information processing) in Ammoniphilus oxalaticus.
